Hexose metabolism in Rhizobium giardinii

Class: Carbohydrate metabolism. Proteins placed by automatic annotation (unreviewed entries).

Member: aldose 1-epimerase (EC 5.1.3.3). Genes: GGD55_003342 (A0A7W8X9F7)
  alpha-D-glucose = beta-D-glucose [RHEA:10264]
